EMBL GEMs Prevotella corporis DSM 18810 JCM 8529: Valine, leucine and isoleucine degradation
Organism: Prevotella corporis DSM 18810 JCM 8529
4 reactions.
The model file names no subsystems; reactions are grouped by the subsystem or pathway that their identifiers have in BiGG, VMH, KEGG or MetaCyc, so a group may be only a fragment of its pathway.

- H2O + Trans-2-Methylbut-2-enoyl-CoA <-> (S)-3-Hydroxy-2-methylbutyryl-CoA in the cytosol. 2 Methylprop 2 enoyl CoA  2 Methylbut 2 enoyl CoA (EC 4.2.1.17), no gene assigned.
- NAD+ + (S)-3-Hydroxy-2-methylbutyryl-CoA <-> H+ + NADH + 2-Methyl-3-acetoacetyl-CoA in the cytosol. 3 hydroxyacyl CoA dehydrogenase  2 Methylacetoacetyl CoA (EC 1.1.1.35), no gene assigned.
- CoA + 2-Methyl-3-acetoacetyl-CoA -> Acetyl-CoA + Propanoyl-CoA in the cytosol. 2-Methylacetyl-CoA thiolase (EC 2.3.1.9), no gene assigned.
- (S)-3-Methyl-2-oxopentanoate + CoA + NAD+ -> CO2 + NADH + 2-Methylbutanoyl-CoA in the cytosol. 2-oxoisovalerate dehydrogenase (acylating; 3-methyl-2-oxopentanoate) (EC 1.2.1.25), no gene assigned.